Isopentenyl diphosphate biosynthesis via DXP pathway in Cellulomonas flavigena DSM 20109

Class: Isoprenoid biosynthesis. Proteins placed by automatic annotation (unreviewed entries).

Sub-pathway: isopentenyl diphosphate from 1-deoxy-D-xylulose 5-phosphate
Step 1 of 6: 1-deoxy-D-xylulose-5-phosphate reductoisomerase (EC 1.1.1.267). Genes: dxr (Cfla_1491, D5UD52)
  2-C-methyl-D-erythritol 4-phosphate + NADP(+) = 1-deoxy-D-xylulose 5-phosphate + NADPH + H(+) [RHEA:13717]
Step 2 of 6: 2-C-methyl-D-erythritol 4-phosphate cytidylyltransferase (EC 2.7.7.60). Genes: ispD (Cfla_0664, D5UJ53)
  2-C-methyl-D-erythritol 4-phosphate + CTP + H(+) = 4-CDP-2-C-methyl-D-erythritol + diphosphate [RHEA:13429]
Step 3 of 6: 4-(cytidine 5'-diphospho)-2-C-methyl-D-erythritol kinase (EC 2.7.1.148). Genes: ispE (Cfla_0855, D5UK23)
  4-CDP-2-C-methyl-D-erythritol + ATP = 4-CDP-2-C-methyl-D-erythritol 2-phosphate + ADP + H(+) [RHEA:18437]
Step 4 of 6: 2-C-methyl-D-erythritol 2,4-cyclodiphosphate synthase (EC 4.6.1.12). Genes: ispF (Cfla_0665, D5UJ54)
  4-CDP-2-C-methyl-D-erythritol 2-phosphate = 2-C-methyl-D-erythritol 2,4-cyclic diphosphate + CMP [RHEA:23864]
Step 5 of 6: (E)-4-hydroxy-3-methylbut-2-enyl-diphosphate synthase (flavodoxin) (EC 1.17.7.3). Genes: ispG (Cfla_1501, D5UD62)
  (2E)-4-hydroxy-3-methylbut-2-enyl diphosphate + oxidized [flavodoxin] + H2O + 2 H(+) = 2-C-methyl-D-erythritol 2,4-cyclic diphosphate + reduced [flavodoxin] [RHEA:43604]
Step 6 of 6: 4-hydroxy-3-methylbut-2-enyl diphosphate reductase (EC 1.17.7.4). Genes: ispH (Cfla_0969, D5UKQ7)
  dimethylallyl diphosphate + 2 oxidized [2Fe-2S]-[ferredoxin] + H2O = (2E)-4-hydroxy-3-methylbut-2-enyl diphosphate + 2 reduced [2Fe-2S]-[ferredoxin] + 2 H(+) [RHEA:24825]
  isopentenyl diphosphate + 2 oxidized [2Fe-2S]-[ferredoxin] + H2O = (2E)-4-hydroxy-3-methylbut-2-enyl diphosphate + 2 reduced [2Fe-2S]-[ferredoxin] + 2 H(+) [RHEA:24488]
